A KEGG organism pathway
Organism: Brachyistius frenatus (kelp perch) (Eukaryotes > Animals > Fishes > other Teleostei)
Projected from a reference pathway through KEGG orthologs, so not all of it need apply to this organism.

Reaction sequence 1 (genes listed for only part of it):
1) D-Glucose 1-phosphate => UDP-glucose. UTP + D-Glucose 1-phosphate <=> Diphosphate + UDP-glucose (R00289, EC 2.7.7.9). Catalysed by UTP--glucose-1-phosphate uridylyltransferase: ugp2b (138634395), 138636700.
2) UDP-glucose => UDP-glucuronate. UDP-glucose + H2O + 2 NAD+ <=> UDP-glucuronate + 2 NADH + 2 H+ (R00286, EC 1.1.1.22). Catalysed by UDPglucose 6-dehydrogenase: ugdh (138620379).
3) UDP-glucuronate <=> beta-D-Glucuronoside. UDP-glucuronate + ROH <=> UDP + beta-D-Glucuronoside (R01383, EC 2.4.1.17). Catalysed by glucuronosyltransferase: 138616269, 138625539, ugt5d1 (138634068), ugt5g1 (138635375).
4) beta-D-Glucuronoside => D-Glucuronate. H2O + beta-D-Glucuronoside <=> D-Glucuronate + Alcohol (R01478, EC 3.2.1.31). Catalysed by beta-glucuronidase: 138622127; klotho: kl (138633808).
5) D-Glucuronate <=> L-Gulonate. L-Gulonate + NADP+ <=> D-Glucuronate + NADPH + H+ (R01481, EC 1.1.1.2). Catalysed by alcohol dehydrogenase (NADP+): akr1a1a (138627191), akr1a1b (138633478).
6) L-Gulonate <=> L-Gulono-1,4-lactone. L-Gulono-1,4-lactone + H2O <=> L-Gulonate (R02933, EC 3.1.1.17). Catalysed by gluconolactonase: rgn (138634336).
7) L-Gulono-1,4-lactone => Ascorbate. Reaction R03184 then R00647 or R10053. No gene is listed for this step.

Reaction sequence 2 (genes listed for only part of it):
1) myo-Inositol => D-Glucuronate. myo-Inositol + Oxygen <=> D-Glucuronate + H2O (R01184, EC 1.13.99.1). Catalysed by inositol oxygenase: miox (138628224).
2) D-Glucuronate <=> D-Glucuronate 1-phosphate. ATP + D-Glucuronate <=> ADP + D-Glucuronate 1-phosphate (R01476, EC 2.7.1.43). Catalysed by glucuronokinase: gkup (138634504).
3) D-Glucuronate 1-phosphate => UDP-glucuronate. Reaction R01381. No gene is listed for this step.

Further reactions:
* L-Galactose => L-Galactono-1,4-lactone. L-Galactose + NAD+ <=> L-Galactono-1,4-lactone + NADH + H+ (R07675, EC 1.1.1.122). Catalysed by D-threo-aldose 1-dehydrogenase: hsd17b14 (138627074).
* UDP-glucuronate => D-Glucuronate. UDP-glucuronate + H2O <=> UDP + D-Glucuronate (R08615, EC 2.4.1.17). Catalysed by glucuronosyltransferase: 138616269, 138625539, ugt5d1, ugt5g1.
* D-Glucuronolactone <=> D-Glucarate. D-Glucuronolactone + NAD+ + 2 H2O <=> D-Glucarate + NADH + H+ (R02957, EC 1.2.1.3). Catalysed by aldehyde dehydrogenase (NAD+): aldh16a1 (138627709), 138631999, aldh3a2b (138633180), 138636739, 138636740; aldehyde dehydrogenase family 9 member A1: aldh9a1b (138633317), aldh9a1a.1 (138633469); aldehyde dehydrogenase family 7 member A1: aldh7a1 (138618779).
* 2,5-Dioxopentanoate <=> 2-Oxoglutarate. 2,5-Dioxopentanoate + NADP+ + H2O <=> 2-Oxoglutarate + NADPH + H+ (R00264, EC 1.2.1.3). Catalysed by aldehyde dehydrogenase (NAD+): aldh16a1, 138631999, aldh3a2b, 138636739, 138636740.

This pathway is Ascorbate and aldarate metabolism - Brachyistius frenatus (kelp perch).
KEGG pathway bfre00053
Class: Metabolism > Carbohydrate metabolism
